Pyruvate oxidation in Desulfatibacillum aliphaticivorans AK-1

Genome GCF_000021905.1 (Thermodesulfobacteriota); 5 of 10 orthologous groups present.

- PorA, Pyruvate:ferredoxin oxidoreductase or related 2-oxoacid:ferredoxin oxidoreductase, alpha subunit (COG0674; EC 1.2.7.1): DALK_RS08425 (WP_043807356.1, 383 aa), DALK_RS11580 (WP_015946999.1, 352 aa), DALK_RS14000 (WP_015947475.1, 382 aa), DALK_RS21350 (WP_015948875.1, 1173 aa)
  2 oxidized [2Fe-2S]-[ferredoxin] + pyruvate + CoA = 2 reduced [2Fe-2S]-[ferredoxin] + acetyl-CoA + CO2 + H(+)
- PorB, Pyruvate:ferredoxin oxidoreductase or related 2-oxoacid:ferredoxin oxidoreductase, beta subunit (COG1013; EC 1.2.7.1): DALK_RS08420 (WP_012610760.1, 288 aa), DALK_RS11585 (WP_015947000.1, 255 aa), DALK_RS13995 (WP_015947474.1, 267 aa), DALK_RS21350 (WP_015948875.1, 1173 aa)
  2 oxidized [2Fe-2S]-[ferredoxin] + pyruvate + CoA = 2 reduced [2Fe-2S]-[ferredoxin] + acetyl-CoA + CO2 + H(+)
- PorG, Pyruvate:ferredoxin oxidoreductase or related 2-oxoacid:ferredoxin oxidoreductase, gamma subunit (COG1014; EC 1.2.7.1): DALK_RS08415 (WP_012610759.1, 193 aa), DALK_RS11590 (WP_015947001.1, 179 aa), DALK_RS13990 (WP_015947473.1, 184 aa), DALK_RS15380 (WP_015947739.1, 205 aa), DALK_RS21350 (WP_015948875.1, 1173 aa), DALK_RS25890 (WP_015949746.1, 195 aa)
  2 oxidized [2Fe-2S]-[ferredoxin] + pyruvate + CoA = 2 reduced [2Fe-2S]-[ferredoxin] + acetyl-CoA + CO2 + H(+)
- PorD, Pyruvate:ferredoxin oxidoreductase or related 2-oxoacid:ferredoxin oxidoreductase, delta subunit (COG1144; EC 1.2.7.1): DALK_RS21350 (WP_015948875.1, 1173 aa)
  2 oxidized [2Fe-2S]-[ferredoxin] + pyruvate + CoA = 2 reduced [2Fe-2S]-[ferredoxin] + acetyl-CoA + CO2 + H(+)
- PflD, Pyruvate-formate lyase (COG1882; EC 2.3.1.54): DALK_RS00855 (WP_012609314.1, 838 aa), DALK_RS04310 (WP_012609972.1, 1000 aa), DALK_RS08945 (WP_012610862.1, 832 aa), DALK_RS11425 (WP_015946967.1, 833 aa), DALK_RS13300 (WP_015947345.1, 803 aa), DALK_RS24975 (WP_168161241.1, 57 aa), DALK_RS24995 (WP_015949580.1, 823 aa), DALK_RS27695 (WP_012610612.1, 831 aa), DALK_RS30490 (WP_043808209.1, 493 aa), DALK_RS30495 (WP_136360730.1, 531 aa)
  formate + acetyl-CoA = pyruvate + CoA
Not found in this genome: AcoB (COG0022), AceF (COG0508), AcoA (COG1071), AceE (COG2609), PDC1 (COG3961)
